# Biosynthesis of unsaturated fatty acids - Rickettsia amblyommatis Ac37
KEGG pathway rab01040
Organism: Rickettsia amblyommatis Ac37 (Prokaryotes > Bacteria > Alphaproteobacteria > Rickettsia)
Derived from the reference map by orthology, which does not show that the pathway is active here.
Class: Metabolism > Lipid metabolism

Reactions
  Stearoyl-CoA => Oleoyl-CoA. Stearoyl-CoA + 2 Ferrocytochrome b5 + Oxygen + 2 H+ <=> Oleoyl-CoA + 2 Ferricytochrome b5 + 2 H2O (R02222, EC 1.14.19.1). Catalysed by stearoyl-CoA desaturase (Delta-9 desaturase): AL573_00825.
  Palmitoyl-CoA => Palmitoleoyl-CoA. Palmitoyl-CoA + 2 Ferrocytochrome b5 + Oxygen + 2 H+ <=> Palmitoleoyl-CoA + 2 Ferricytochrome b5 + 2 H2O (R12173, EC 1.14.19.1). Catalysed by stearoyl-CoA desaturase (Delta-9 desaturase): AL573_00825.
